One subsystem of KBase model GCF_000969965.1, a genome-scale metabolic model of Methanosarcina sp. WWM596: 10 reactions.
The model file names no subsystems; reactions are grouped by the subsystem or pathway that their identifiers have in BiGG, VMH, KEGG or MetaCyc, so a group may be only a fragment of its pathway.

1. LPS heptose kinase I (LPS core synthesis)
   ATP + heptosyl-heptosyl-kdo2-lipidA → ADP + 4 H+ + phospho-heptosyl-heptosyl-kdo2-lipidA  (cytosol)

2. heptosyltransferase III (LPS core synthesis)
   ADP-L-glycero-D-manno-heptose + phospho-heptosyl-heptosyl-kdo2-lipidA → ADP + heptosyl-phospho-heptosyl-heptosyl-kdo2-lipidA  (cytosol)

3. LPS heptose kinase II (LPS core synthesis)
   ATP + heptosyl-phospho-heptosyl-heptosyl-kdo2-lipidA → ADP + H+ + phospho-heptosyl-phospho-heptosyl-heptosyl-kdo2-lipidA  (cytosol)

4. 3-deoxy-D-manno-octulosonic acid transferase III (LPS core biosynthesis)
   CMP-KDO + phospho-heptosyl-phospho-heptosyl-heptosyl-kdo2-lipidA → CMP + H+ + kdo-phospho-heptosyl-phospho-heptosyl-heptosyl-kdo2-lipidA  (cytosol)

5. rhamnosyltransferase I (LPS core biosynthesis)
   4 H+ + dTDP-rhamnose + kdo-phospho-heptosyl-phospho-heptosyl-heptosyl-kdo2-lipidA → dTDP + inner core oligosaccharide lipid A  (cytosol)

6. glucosyltransferase I (LPS core synthesis)
   UDP-glucose + inner core oligosaccharide lipid A → UDP + 4 H+ + glucosyl-inner core oligosaccharide lipid A  (cytosol)

7. galactosyltransferase I (LPS core synthesis)
   UDP-glucose + glucosyl-inner core oligosaccharide lipid A → UDP + galactosyl-glucosyl-inner core oligosaccharide lipid A  (cytosol)

8. glucosyltransferase II (LPS core synthesis)
   UDP-glucose + galactosyl-glucosyl-inner core oligosaccharide lipid A → UDP + glucosyl-galactosyl-glucosyl-inner core oligosaccharide lipid A  (cytosol)

9. glucosyltransferase III (LPS core synthesis)
   UDP-glucose + glucosyl-galactosyl-glucosyl-inner core oligosaccharide lipid A → UDP + glucosyl-glucosyl-galactosyl-glucosyl-inner core oligosaccharide lipid A  (cytosol)

10. heptosyltransferase IV (LPS core synthesis)
   ADP-L-glycero-D-manno-heptose + glucosyl-glucosyl-galactosyl-glucosyl-inner core oligosaccharide lipid A → ADP + core oligosaccharide lipid A  (cytosol)

Subsystem: Lipopolysaccharide Biosynthesis / Recycling